Organism: Alsobacter soli. Proteins placed by automatic annotation (unreviewed entries).

Other members. Genes: efp (SLNSH_21350, A0A2T1HMS2), efp (SLNSH_00855, A0A2T1HZ42)

Pathway: polypeptide chain elongation (protein biosynthesis) in Alsobacter soli.
